Glycerol degradation via glycerol kinase pathway in Streptomyces prasinopilosus

Class: Polyol metabolism. Proteins placed by automatic annotation (unreviewed entries).

Sub-pathway: sn-glycerol 3-phosphate from glycerol
Step 1 of 1: glycerol kinase (EC 2.7.1.30). Genes: glpK (SAMN05216505_107163, A0A1G6UFY4), glpK (SAMN05216505_108200, A0A1G6VBR2)
  glycerol + ATP = sn-glycerol 3-phosphate + ADP + H(+) [RHEA:21644]
